Methylglyoxal degradation in Setophaga kirtlandii

Class: Secondary metabolite metabolism. Proteins placed by automatic annotation (unreviewed entries).

Sub-pathway: (R)-lactate from methylglyoxal
Step 1 of 2: lactoylglutathione lyase (EC 4.4.1.5). Genes: Glo1 (SETKIR_R00926, A0A7L0QGT7)
  (R)-S-lactoylglutathione = methylglyoxal + glutathione [RHEA:19069]
